EMBL GEMs Algibacter lectus DSM 15365: Methionine Metabolism
Organism: Algibacter lectus DSM 15365
16 reactions and 13 genes.
The model file names no subsystems; reactions are grouped by the subsystem or pathway that their identifiers have in BiGG, VMH, KEGG or MetaCyc, so a group may be only a fragment of its pathway.

1. Adenosylhomocysteinase (AHCi), EC 3.3.1.1
   S-Adenosyl-L-homocysteine + H2O ⇌ Adenosine + L-Homocysteine  (cytosol)
   Genes: ahcY [WP_042497681_1]

2. Cystathionine beta synthase (CYSTS), EC 4.2.1.22
   L-Homocysteine + L-Serine → L-Cystathionine + H2O  (cytosol)
   Genes: DFQ06_RS14785 [WP_042505027_1]

3. Cystathionine g lyase (CYSTGL), EC 4.4.1.1
   L-Cystathionine + H2O → 2-Oxobutanoate + L-Cysteine + Ammonium  (cytosol)

4. O-succinylhomoserine lyase (L-cysteine) (SHSL1), EC 2.5.1.48
   L-Cysteine + O-Succinyl-L-homoserine → L-Cystathionine + H+ + Succinate  (cytosol)
   Genes: WP_074938433.1

5. Methionine synthase (METS), EC 2.1.1.13
   5-Methyltetrahydrofolate + L-Homocysteine → H+ + L-Methionine + 5,6,7,8-Tetrahydrofolate  (cytosol)
   Genes: WP_074936299.1 or metH [WP_074938203_1]

6. Methionine adenosyltransferase (METAT), EC 2.5.1.6
   ATP + H2O + L-Methionine → S-Adenosyl-L-methionine + Phosphate + Diphosphate  (cytosol)
   Genes: metK [WP_042505896_1]

7. Methionine g lyase (METGL), EC 4.4.1.11
   H2O + L-Methionine → 2-Oxobutanoate + Ammonium + Methanethiol  (cytosol)
   Genes: WP_074938225.1

8. Methionine oxidation (spontaneous) (METOX1s)
   Hydrogen peroxide + L-Methionine → H2O + L-Methionine Sulfoxide  (cytosol)
   Genes: none (spontaneous)

9. L-methionine-S-oxide reductase (METSOXR1), EC 1.8.4.14
   L-Methionine Sulfoxide + Reduced thioredoxin → H2O + L-Methionine + Oxidized thioredoxin  (cytosol)
   Genes: msrA [WP_042496614_1] or WP_074936306.1 or (DFQ06_RS09065 [WP_042496585_1] and WP_074939652.1) or (trxA [WP_042496930_1] and WP_074939652.1)

10. Methionine oxidation 2 (spontaneous) (METOX2s)
   Hydrogen peroxide + L-Methionine → H2O + L-methionine-R-sulfoxide  (cytosol)
   Genes: none (spontaneous)

11. L-methionine-R-sulfoxide reductase (METSOXR2), EC 1.8.4.14
   L-methionine-R-sulfoxide + Reduced thioredoxin → H2O + L-Methionine + Oxidized thioredoxin  (cytosol)
   Genes: WP_074936306.1 or (DFQ06_RS09065 [WP_042496585_1] and msrB [WP_074937013_1]) or (trxA [WP_042496930_1] and msrB [WP_074937013_1])

12. METS (METS_1), EC 2.1.1.13
   5-Methyltetrahydrofolate + L-Homocysteine → L-Methionine + 5,6,7,8-Tetrahydrofolate  (cytosol)
   Genes: WP_074936299.1 or metH [WP_074938203_1]

13. Homoserine O trans acetylase (HSERTA), EC 2.3.1.31
   Acetyl-CoA + L-Homoserine ⇌ CoA + O Acetyl L homoserine  (cytosol)
   Genes: WP_074938225.1

14. O acetylhomoserine  thiol  lyase (AHSERL2), EC 2.5.1.49
   Hydrogen sulfide + O Acetyl L homoserine → Acetate + H+ + L-Homocysteine  (cytosol)
   Genes: WP_074938225.1 or WP_074938433.1

15. Homoserine O-succinyltransferase (HSST), EC 2.3.1.46
   L-Homoserine + Succinyl-CoA → CoA + O-Succinyl-L-homoserine  (cytosol)

16. O-succinylhomoserine lyase (H2S) (SHSL2r), EC 2.5.1.48
   Hydrogen sulfide + O-Succinyl-L-homoserine → H+ + L-Homocysteine + Succinate  (cytosol)
   Genes: WP_074938225.1

Genes: ahcY, WP_074938225.1, WP_074938433.1, DFQ06_RS14785, metK, WP_074936299.1, metH, msrA, WP_074936306.1, DFQ06_RS09065, WP_074939652.1, trxA, msrB